Organism: Euroglyphus maynei. Proteins placed by automatic annotation (unreviewed entries).

Sub-pathway: UDP-alpha-D-glucuronate from UDP-alpha-D-glucose
Step 1 of 1: UDP-glucose 6-dehydrogenase (EC 1.1.1.22). Genes: BLA29_006872 (A0A1Y3B294)
  UDP-alpha-D-glucose + 2 NAD(+) + H2O = UDP-alpha-D-glucuronate + 2 NADH + 3 H(+) [RHEA:23596]

Pathway: UDP-alpha-D-glucuronate biosynthesis (nucleotide-sugar biosynthesis) in Euroglyphus maynei.
